Organism: Bacteroides pyogenes. Proteins placed by automatic annotation (unreviewed entries).

Sub-pathway: 2-amino-4-hydroxy-6-hydroxymethyl-7,8-dihydropteridine diphosphate from 7,8-dihydroneopterin triphosphate
Step 3 of 4: dihydroneopterin aldolase (EC 4.1.2.25). Genes: folB (FNJ60_09965, A0A5D3E9Z2)
  7,8-dihydroneopterin = 6-hydroxymethyl-7,8-dihydropterin + glycolaldehyde [RHEA:10540]

Sub-pathway: 7,8-dihydrofolate from 2-amino-4-hydroxy-6-hydroxymethyl-7,8-dihydropteridine diphosphate and 4-aminobenzoate
Step 1 of 2: dihydropteroate synthase (EC 2.5.1.15). Genes: sul2 (FNJ60_13195, A0A5D3FA63)
  (7,8-dihydropterin-6-yl)methyl diphosphate + 4-aminobenzoate = 7,8-dihydropteroate + diphosphate [RHEA:19949]

Sub-pathway: 5,6,7,8-tetrahydrofolate from 7,8-dihydrofolate
Step 1 of 1: dihydrofolate reductase (EC 1.5.1.3). Genes: FNJ60_02975 (A0A5D3EG15)
  (6S)-5,6,7,8-tetrahydrofolate + NADP(+) = 7,8-dihydrofolate + NADPH + H(+) [RHEA:15009]

Not placed at a step:
Other members. Genes: folK (FNJ60_05590, A0A5D3EDW3), FNJ60_06860 (A0A5D3FH60)

Pathway: tetrahydrofolate biosynthesis (cofactor biosynthesis) in Bacteroides pyogenes.
